Organism: Pseudoclavibacter helvolus. Proteins placed by automatic annotation (unreviewed entries).

Sub-pathway: heme O from protoheme
Step 1 of 1: heme o synthase (EC 2.5.1.141). Genes: ctaB (FHX72_000607, A0A7W4YF44)
  heme b + (2E,6E)-farnesyl diphosphate + H2O = Fe(II)-heme o + diphosphate [RHEA:28070]

Pathway: heme O biosynthesis (porphyrin-containing compound metabolism) in Pseudoclavibacter helvolus.
